A KEGG organism pathway
Organism: Thermoclostridium stercorarium subsp. stercorarium DSM 8532 (Prokaryotes > Bacteria > Clostridia > Thermoclostridium)
Projected from a reference pathway through KEGG orthologs, so not all of it need apply to this organism.

[Reaction sequence 1]
1) L-Aspartate => Iminoaspartate. L-Aspartate + Oxygen <=> Iminoaspartate + Hydrogen peroxide (R00481, EC 1.4.3.16). Catalysed by L-aspartate oxidase: nadB1 (Cst_c27170).
2) Iminoaspartate => Quinolinate. Quinolinate + 2 H2O + Orthophosphate <=> Iminoaspartate + Glycerone phosphate (R04292, EC 2.5.1.72). Catalysed by quinolinate synthase: nadA (Cst_c15870).
3) Quinolinate => Nicotinate D-ribonucleotide. Nicotinate D-ribonucleotide + Diphosphate + CO2 <=> Quinolinate + 5-Phospho-alpha-D-ribose 1-diphosphate (R03348, EC 2.4.2.19). Catalysed by nicotinate-nucleotide pyrophosphorylase (carboxylating): nadC (Cst_c27160).
4) Nicotinate D-ribonucleotide <=> Deamino-NAD+. ATP + Nicotinate D-ribonucleotide <=> Diphosphate + Deamino-NAD+ (R03005, EC 2.7.7.18). Catalysed by nicotinate-nucleotide adenylyltransferase: nadD (Cst_c12160).
5) Deamino-NAD+ => NAD+. ATP + Deamino-NAD+ + L-Glutamine + H2O <=> AMP + Diphosphate + NAD+ + L-Glutamate (R00257, EC 6.3.5.1). Catalysed by NAD+ synthase (glutamine-hydrolysing): nadE (Cst_c15300).

[Further reactions]
* Nicotinate D-ribonucleotide <=> Nicotinate. Nicotinate D-ribonucleotide + Diphosphate + ADP + Orthophosphate <=> Nicotinate + 5-Phospho-alpha-D-ribose 1-diphosphate + ATP + H2O + H+ (R01724, EC 6.3.4.21). Catalysed by nicotinate phosphoribosyltransferase: pncB (Cst_c25470).
* Nicotinate D-ribonucleoside <=> Nicotinate. Nicotinate D-ribonucleoside + Orthophosphate <=> Nicotinate + alpha-D-Ribose 1-phosphate + H+ (R02295, EC 2.4.2.1). Catalysed by purine-nucleoside phosphorylase: punA (Cst_c22020).
* Deamino-NAD+ => Nicotinate D-ribonucleotide. Deamino-NAD+ + H2O <=> AMP + Nicotinate D-ribonucleotide (R03004, EC 3.6.1.9). Catalysed by nucleoside triphosphate diphosphatase: Cst_c02570.
* NAD+ => Nicotinamide D-ribonucleotide. NAD+ + H2O <=> AMP + Nicotinamide D-ribonucleotide (R00103, EC 3.6.1.9). Catalysed by nucleoside triphosphate diphosphatase: Cst_c02570.
* Nicotinamide D-ribonucleotide <=> NAD+. ATP + Nicotinamide D-ribonucleotide <=> Diphosphate + NAD+ (R00137, EC 2.7.7.18). Catalysed by nicotinate-nucleotide adenylyltransferase: nadD.
* NAD+ => NADP+. ATP + NAD+ <=> ADP + NADP+ (R00104, EC 2.7.1.23). Catalysed by NAD+ kinase: ppnK (Cst_c22450).
* NAD+ => Nicotinamide. NAD+ + Histone N6-acetyl-L-lysine + H2O <=> Nicotinamide + Histone-L-lysine + O-Acetyl-ADP-ribose + H+ (R10633, EC 2.3.1.286). Catalysed by NAD-dependent protein deacetylase/lipoamidase: cobB (Cst_c11390).
* NAD+ => Nicotinamide. NAD+ + Protein N6-acetyl-L-lysine + H2O <=> Nicotinamide + Protein lysine + O-Acetyl-ADP-ribose + H+ (R10634, EC 2.3.1.286). Catalysed by NAD-dependent protein deacetylase/lipoamidase: cobB.
* Nicotinamide-beta-riboside <=> Nicotinamide. Nicotinamide-beta-riboside + Orthophosphate <=> Nicotinamide + alpha-D-Ribose 1-phosphate (R02294, EC 2.4.2.1). Catalysed by purine-nucleoside phosphorylase: punA.

[Compounds on the reference map, across all species]
NAD+; NADP+; Pyruvate; Succinate; L-Aspartate; Glycerone phosphate; Fumarate; Nicotinamide; Propanoate; Succinate semialdehyde; Nicotinate; 4-Aminobutanoate; Nicotinamide D-ribonucleotide; Nicotine; Deamino-NAD+; 2,3-Dimethylmaleate; 6-Hydroxynicotinate; (S)-6-Hydroxynicotine; 2,5-Dihydroxypyridine; Nicotinate D-ribonucleotide; 6-Hydroxypseudooxynicotine; Maleic acid; Maleamate; Methylitaconate; 1-Methylnicotinamide; 2-Methyleneglutarate; (R)-6-Hydroxynicotine; 2,6-Dihydroxypyridine; Nicotinamide-beta-riboside; 2,3,6-Trihydroxypyridine; (2R,3S)-2,3-Dimethylmalate; Quinolinate; 6-Oxo-1,4,5,6-tetrahydronicotinate; Nicotinurate; Iminoaspartate; Nicotinate D-ribonucleoside; N1-Methyl-2-pyridone-5-carboxamide; N1-Methyl-4-pyridone-5-carboxamide; 1-Methylpyrrolinium; 2,6-Dihydroxynicotinate; 2,6-Dihydroxypseudooxynicotine; 4-Methylaminobutyrate; 2,6-Dihydroxy-N-methylmyosmine; Blue pigment; 2-Formylglutarate; (R)-Nicotine; (S)-2-(Hydroxymethyl)glutarate; N-Formylmaleamic acid; 4-Oxo-1-(3-pyridyl)-1-butanone; 3-Succinoylpyridine; 6-Hydroxy-3-succinoylpyridine; Pseudooxynicotine; 3,3'-Bipyridine-2,2',5,5',6,6'-hexol; 5-(N-Methyl-4,5-dihydro-1H-pyrrol-2-yl)pyridin-2-ol; N-Methylmyosmine

The pathway described above: Nicotinate and nicotinamide metabolism - Thermoclostridium stercorarium subsp. stercorarium DSM 8532
KEGG pathway css00760
Class: Metabolism > Metabolism of cofactors and vitamins

[Modules complete in this genome]
* NAD biosynthesis, aspartate => quinolinate => NAD (M00115)

[Related pathways]
* Citrate cycle (TCA cycle); Alanine, aspartate and glutamate metabolism; Tryptophan metabolism; Pyruvate metabolism; C5-Branched dibasic acid metabolism
